Organism: Nonomuraea zeae. Proteins placed by automatic annotation (unreviewed entries).

Member: enoyl-[acyl-carrier-protein] reductase (NADH) (EC 1.3.1.9). Genes: fabI (ETD85_59265, A0A5S4F601)
  a 2,3-saturated acyl-[ACP] + NAD(+) = a (2E)-enoyl-[ACP] + NADH + H(+) [RHEA:10240]

Pathway: mycolic acid biosynthesis (lipid metabolism) in Nonomuraea zeae.
